Cytochrome P450

Organism: Bos taurus
Cofactors: Heme

Subunits:
Cytochrome P450 2E1 (CYP2E1, UniProt Q4PS78), EC 1.14.13.-; 1.14.13.n7. Metabolizes several precarcinogens, drugs, and solvents to reactive metabolites.
Cytochrome P450 3A28 (CYP3A28, UniProt P79102), EC 1.14.14.1. Cytochromes P450 are a group of heme-thiolate monooxygenases. In liver microsomes, this enzyme is involved in an NADPH-dependent electron transport pathway. It oxidizes a variety of structurally unrelated compounds, including steroids, fatty acids, and xenobiotics.

Reactions catalysed:
all-trans-Retinoic acid => all-trans-5,6-Epoxyretinoic acid